Solute transport > primary active transport > V-type ATPase complex > peripheral V1 subcomplex > subunit H
Glycine max, MapMan bin assignment (PLAZA 5.0)

Identifier: 24.1.1.2.8
Parent bin: Solute transport > primary active transport > V-type ATPase complex > peripheral V1 subcomplex

Genes assigned to this bin (2):
- LOC100796479 (V-type proton ATPase subunit H)
- Glyma.16G142600
